RNA processing > RNA modification > N6-threonylcarbamoylation > KEOPS/EKC threonylcarbamoyl-AMP synthase complex > component KAE1
Secale cereale, MapMan bin assignment (PLAZA 5.0)

Identifier: 16.5.2.2.1
Parent bin: RNA processing > RNA modification > N6-threonylcarbamoylation > KEOPS/EKC threonylcarbamoyl-AMP synthase complex

Genes assigned to this bin (1):
- GWHGASIY001609
